Organism: Beta vulgaris
Source: MapMan bin assignment (PLAZA 5.0)

Genes assigned to this bin (33):
EL10Ac1g00089, EL10Ac2g02548, EL10Ac2g02559, EL10Ac2g03491, EL10Ac2g03610, EL10Ac3g05386, EL10Ac4g07534, EL10Ac4g08105, EL10Ac4g08305, EL10Ac4g09542, EL10Ac4g10214, EL10Ac5g11808, EL10Ac5g12574, EL10Ac5g12698, EL10Ac6g14248, EL10Ac6g15139, EL10Ac6g15288, EL10Ac7g16163, EL10Ac7g16560, EL10Ac7g16964, EL10Ac7g16965, EL10Ac7g16966, EL10Ac7g17279, EL10Ac8g18560, EL10Ac8g18568,
EL10Ac8g19466, EL10Ac8g20453, EL10Ac9g21212, EL10Ac9g21507, EL10Ac9g21511, EL10Ac9g21515, EL10Ac9g21969, EL10Ac9g22571

MapMan bin: Solute transport > primary active transport > ABC superfamily > ABC2 family > subfamily ABCG transporter
Identifier: 24.1.3.2.2
Parent bin: Solute transport > primary active transport > ABC superfamily > ABC2 family
